Organism: Mesohalobacter halotolerans. Proteins placed by automatic annotation (unreviewed entries).

Sub-pathway: adenosylcobalamin from cob(II)yrinate a,c-diamide
Step 2 of 7: corrinoid adenosyltransferase (EC 2.5.1.17). Genes: FCN74_01380 (A0A4U5TSI4)
  2 cob(II)alamin + reduced [electron-transfer flavoprotein] + 2 ATP = 2 adenosylcob(III)alamin + 2 triphosphate + oxidized [electron-transfer flavoprotein] + 3 H(+) [RHEA:28671]
  2 cob(II)yrinate a,c diamide + reduced [electron-transfer flavoprotein] + 2 ATP = 2 adenosylcob(III)yrinate a,c-diamide + 2 triphosphate + oxidized [electron-transfer flavoprotein] + 3 H(+) [RHEA:11528]

Pathway: adenosylcobalamin biosynthesis (cofactor biosynthesis) in Mesohalobacter halotolerans.
